Lipoprotein biosynthesis (signal peptide cleavage) in Simiaoa sunii

Class: Protein modification. Proteins placed by automatic annotation (unreviewed entries).

Other members. Genes: lspA (H9Q77_08395, A0A7G9FRI1)
